EMBL GEMs Thermoactinospora rubra YIM 77501: Inorganic Ion Transport and Metabolism
Organism: Thermoactinospora rubra YIM 77501
38 reactions and 23 genes.
The model file names no subsystems; reactions are grouped by the subsystem or pathway that their identifiers have in BiGG, VMH, KEGG or MetaCyc, so a group may be only a fragment of its pathway.

1. Arsenate reductase, EC 1.20.4.1
   Arsenate + 2 Reduced glutathione → Arsenite + Oxidized glutathione + H2O  (cytosol)
   Genes: WP_084958444.1

2. Chloride transport out via proton antiport (2:1) (periplasm)
   H+ [cytosol] + 2 Chloride [periplasm] → 2 Chloride [cytosol] + H+ [periplasm]

3. Cobalt (Co+2) ABC transporter (periplasm)
   ATP [cytosol] + Co2+ [cytosol] + H2O [cytosol] → ADP [cytosol] + H+ [cytosol] + Phosphate [cytosol] + Co2+ [periplasm]
   Genes: WP_084965949.1

4. Cobalt (Co+2) transport out via proton antiport (periplasm)
   Co2+ [cytosol] + H+ [periplasm] → H+ [cytosol] + Co2+ [periplasm]
   Genes: WP_084958220.1

5. Cuprous Oxidase (Cu+1), EC 1.16.3
   4 Cu+ + 4 H+ + O2 → 4 Cu2+ + 2 H2O  (periplasm)
   Genes: WP_084965953.1

6. Copper (Cu+2) ABC transporter (periplasm), EC 3.6.3.4
   ATP [cytosol] + Cu2+ [cytosol] + H2O [cytosol] → ADP [cytosol] + H+ [cytosol] + Phosphate [cytosol] + Cu2+ [periplasm]
   Genes: WP_084965420.1 or WP_084965949.1

7. Glycosyl transferase
   Enterochelin + UDPglucose → H+ + UDP + Enterobactin monoglycosylated  (cytosol)
   Genes: WP_084958987.1 or WP_084960284.1

8. Glycosyl transferase
   UDPglucose + Enterobactin monoglycosylated → H+ + UDP + Salmochelin-S4  (cytosol)
   Genes: WP_084958987.1 or WP_084960284.1

9. FMNH2-dependent monooxygenase, EC 1.14.14.5
   Reduced FMN + Isethionic acid + O2 → FMN + Glycolaldehyde + H+ + H2O + Sulfite  (cytosol)
   Genes: WP_084958499.1 or WP_084959372.1

10. FMNH2-dependent monooxygenase (methanesulfonate), EC 1.14.14.5
   Reduced FMN + Methanesulfonate + O2 → Formaldehyde + FMN + H+ + H2O + Sulfite  (cytosol)
   Genes: WP_084958499.1 or WP_084959372.1

11. FMNH2-dependent monooxygenase (ethanesulfonate)
   Ethanesulfonate + Reduced FMN + O2 → Acetaldehyde + FMN + H+ + H2O + Sulfite  (cytosol)
   Genes: WP_084958499.1 or WP_084959372.1

12. Iron (II) transport via ABC system (periplasm)
   ATP [cytosol] + H2O [cytosol] + Fe2+ [periplasm] → ADP [cytosol] + Fe2+ [cytosol] + H+ [cytosol] + Phosphate [cytosol]
   Genes: WP_084957297.1 or WP_084965073.1

13. Enterochelin transport (secretion periplasm)
   Enterochelin [periplasm] + H+ [periplasm] → H+ [cytosol] + Enterochelin [extracellular space]

14. Ferroxidase, EC 1.16.3.1
   4 Fe2+ + 4 H+ + O2 → 4 Fe3+ + 2 H2O  (periplasm)
   Genes: WP_084965953.1

15. Mercury (Hg+2) ABC transporter (periplasm)
   ATP [cytosol] + H2O [cytosol] + Hg2+ [cytosol] → ADP [cytosol] + H+ [cytosol] + Phosphate [cytosol] + Hg2+ [periplasm]
   Genes: WP_084965949.1

16. Magnesium (Mg+2) ABC transporter (ubtake, periplasm), EC 3.6.3.2
   ATP [cytosol] + H2O [cytosol] + Magnesium [periplasm] → ADP [cytosol] + H+ [cytosol] + Magnesium [cytosol] + Phosphate [cytosol]
   Genes: WP_084965954.1

17. Sodium proton antiporter (H:NA is 2) (periplasm)
   Sodium [cytosol] + 2 H+ [periplasm] → 2 H+ [cytosol] + Sodium [periplasm]
   Genes: WP_084962877.1

18. Sodium transport out via proton antiport (cytoplasm to periplasm)
   Sodium [cytosol] + H+ [periplasm] → H+ [cytosol] + Sodium [periplasm]
   Genes: WP_084958236.1

19. Ammonia reversible transport (periplasm)
   Ammonium [periplasm] ⇌ Ammonium [cytosol]
   Genes: none (spontaneous)

20. O2 transport via diffusion (periplasm)
   O2 [periplasm] ⇌ O2 [cytosol]
   Genes: none (spontaneous)

21. Phosphate reversible transport via symport (periplasm)
   H+ [periplasm] + Phosphate [periplasm] ⇌ H+ [cytosol] + Phosphate [cytosol]
   Genes: WP_084964594.1

22. Salmochelin S4 transport secretion periplasm
   H+ [periplasm] + Salmochelin-S4 [periplasm] → H+ [cytosol] + Salmochelin-S4 [extracellular space]

23. Sulfate transport in via proton symport (periplasm to cytoplasm)
   H+ [periplasm] + Sulfate [periplasm] → H+ [cytosol] + Sulfate [cytosol]

24. Cadmium (Cd+2) ABC transporter (periplasm), EC 3.6.3.46
   ATP [cytosol] + Cadmium [cytosol] + H2O [cytosol] → ADP [cytosol] + H+ [cytosol] + Phosphate [cytosol] + Cadmium [periplasm]
   Genes: WP_084965949.1

25. Cadmium (+2) transport in via permease (no H+)
   Cadmium [periplasm] → Cadmium [cytosol]

26. Cadmium (Cd+2) transport out via proton antiport (periplasm)
   Cadmium [cytosol] + H+ [periplasm] → H+ [cytosol] + Cadmium [periplasm]
   Genes: WP_084958220.1

27. Potassium transport in via proton symport (periplasm)
   H+ [periplasm] + Potassium [periplasm] → H+ [cytosol] + Potassium [cytosol]
   Genes: WP_084957775.1

28. Potassium transport out via proton antiport (periplasm)
   Potassium [cytosol] + H+ [periplasm] → H+ [cytosol] + Potassium [periplasm]
   Genes: WP_084958236.1

29. Manganese (Mn+2) transport out via proton antiport (periplasm)
   Mn2+ [cytosol] + H+ [periplasm] → H+ [cytosol] + Mn2+ [periplasm]
   Genes: WP_084958220.1

30. Manganese Mn2 transport via ABC system periplasm, EC 3.6.3.35
   ATP [cytosol] + H2O [cytosol] + Mn2+ [periplasm] → ADP [cytosol] + H+ [cytosol] + Mn2+ [cytosol] + Phosphate [cytosol]
   Genes: WP_084962584.1 and WP_084962586.1 and WP_084962588.1

31. Nickle (Ni+2) ABC transporter (periplasm), EC 3.6.3.24
   ATP [cytosol] + H2O [cytosol] + Nickel [cytosol] → ADP [cytosol] + H+ [cytosol] + Phosphate [cytosol] + Nickel [periplasm]
   Genes: WP_084965949.1

32. Nickel transport via ABC system (uptake, periplasm), EC 3.6.3.24
   ATP [cytosol] + H2O [cytosol] + Nickel [periplasm] → ADP [cytosol] + H+ [cytosol] + Nickel [cytosol] + Phosphate [cytosol]
   Genes: WP_084964818.1 and WP_084964819.1 and WP_084964820.1

33. Nickle (Ni+2) transport out via proton antiport (periplasm)
   Nickel [cytosol] + H+ [periplasm] → H+ [cytosol] + Nickel [periplasm]
   Genes: WP_084958220.1

34. Nitrite transport in via proton symport, reversible (periplasm)
   H+ [periplasm] + Nitrite [periplasm] ⇌ H+ [cytosol] + Nitrite [cytosol]
   Genes: WP_084958304.1

35. Nitrate transport in via nitrite antiport (periplasm)
   Nitrite [cytosol] + Nitrate [periplasm] → Nitrate [cytosol] + Nitrite [periplasm]
   Genes: WP_084958304.1

36. Zinc (Zn+2) ABC transporter, efflux (periplasm), EC 3.6.3.5
   ATP [cytosol] + H2O [cytosol] + Zinc [cytosol] → ADP [cytosol] + H+ [cytosol] + Phosphate [cytosol] + Zinc [periplasm]
   Genes: WP_084965949.1

37. Zinc (Zn+2) transport via ABC system (periplasm), EC 3.6.3.5
   ATP [cytosol] + H2O [cytosol] + Zinc [periplasm] → ADP [cytosol] + H+ [cytosol] + Phosphate [cytosol] + Zinc [cytosol]
   Genes: WP_084962584.1 and WP_084962586.1 and WP_084962588.1

38. Zinc (Zn+2) transport out via proton antiport (periplasm)
   Zinc [cytosol] + H+ [periplasm] → H+ [cytosol] + Zinc [periplasm]
   Genes: WP_084958220.1

Genes: WP_084958444.1, WP_084965949.1, WP_084958220.1, WP_084965953.1, WP_084965420.1, WP_084958987.1, WP_084960284.1, WP_084958499.1, WP_084959372.1, WP_084957297.1, WP_084965073.1, WP_084957775.1, WP_084958236.1, WP_084965954.1, WP_084962584.1, WP_084962586.1, WP_084962588.1, WP_084962877.1, WP_084964818.1, WP_084964819.1, WP_084964820.1, WP_084958304.1, WP_084964594.1